Organism: Allobosea vaviloviae. Proteins placed by automatic annotation (unreviewed entries).

Member: phosphatidylglycerol--prolipoprotein diacylglyceryl transferase (EC 2.5.1.145). Genes: lgt (AE618_02260, A0A0N0MDM2), lgt (BHK69_26720, A0A1D7U854)
  L-cysteinyl-[prolipoprotein] + a 1,2-diacyl-sn-glycero-3-phospho-(1'-sn-glycerol) = an S-1,2-diacyl-sn-glyceryl-L-cysteinyl-[prolipoprotein] + sn-glycerol 1-phosphate + H(+) [RHEA:56712]

Pathway: lipoprotein biosynthesis (diacylglyceryl transfer) (protein modification) in Allobosea vaviloviae.
